Organism: Edaphosphingomonas laterariae. Proteins placed by automatic annotation (unreviewed entries).

Member: aldose 1-epimerase (EC 5.1.3.3). Genes: SAMN06295912_101429 (A0A239BV76)
  alpha-D-glucose = beta-D-glucose [RHEA:10264]

Pathway: hexose metabolism (carbohydrate metabolism) in Edaphosphingomonas laterariae.
